Coenzyme metabolism > iron-sulfur cluster assembly machinery > mitochondrial ISC system > export machinery > transport protein (ATM)
Spirodela polyrhiza, MapMan bin assignment (MapMan store resource 545)

Identifier: 7.11.2.3.1
Parent bin: Coenzyme metabolism > iron-sulfur cluster assembly machinery > mitochondrial ISC system > export machinery

Genes assigned to this bin (1):
- spipo29g0011400
